Organism: Digitaria exilis
Source: MapMan bin assignment (PLAZA 5.0)

Genes assigned to this bin (2):
- Dexi4A01G0003060
- Dexi4B01G0003280

MapMan bin: Nucleotide metabolism > pyrimidines > phosphotransfers > plastidial UMP kinase (PUMPKIN)
Identifier: 6.2.3.2
Parent bin: Nucleotide metabolism > pyrimidines > phosphotransfers
